One subsystem of Gut microbiome atlas model msp_1526, a genome-scale metabolic model of unclassified Succinatimonas (metagenomic species pangenome msp_1526): 4 reactions.
The model file names no subsystems; reactions are grouped by the subsystem or pathway that their identifiers have in BiGG, VMH, KEGG or MetaCyc, so a group may be only a fragment of its pathway.

reaction | equation | compartment | EC | gene rule | PMID
rxn07849 | H2O + Formylmethanofuran <-> Formate + Methanofuran | cytosol | 1.2.99.5 | - | -
ATP:D-fructose-6-phosphate 1-phosphotransferase | ATP + D-fructose-6-phosphate -> ADP + D-fructose-1,6-bisphosphate | cytosol | 2.7.1.11 | - | -
D-Fructose-1,6-bisphosphate 1-phosphohydrolase | H2O + D-fructose-1,6-bisphosphate -> Phosphate + H+ + D-fructose-6-phosphate | cytosol | 3.1.3.11 | - | -
D-Fructose-1,6-bisphosphate D-glyceraldehyde-3-phosphate-lyase | D-fructose-1,6-bisphosphate <-> Glycerone-phosphate + Glyceraldehyde3-phosphate | cytosol | 4.1.2.13 | - | -

Subsystem: Methane metabolism